Organism: Lotus japonicus
Source: MapMan bin assignment (MapMan store resource 543)

Genes assigned to this bin (3):
- lotjagi2g1v0324200
- lotjagi6g1v0169000
- lotjagi6g1v0191400

MapMan bin: Amino acid metabolism > glutamate group amino acid biosynthesis > histidine > ribose-phosphate diphosphokinase
Identifier: 4.1.2.1
Parent bin: Amino acid metabolism > glutamate group amino acid biosynthesis > histidine
